MapMan bin: Protein homeostasis > ubiquitin-proteasome system > ubiquitin-fold protein deconjugation > RUB deconjugation > COP9 signalosome complex > component CSN8
Species: Zostera marina
Database: MapMan bin assignment (PLAZA 5.0)
Identifier: 19.2.3.3.1.8
Parent bin: Protein homeostasis > ubiquitin-proteasome system > ubiquitin-fold protein deconjugation > RUB deconjugation > COP9 signalosome complex

Genes assigned to this bin (1):
- Zosma02g05070
